MapMan bin: Cellular respiration > oxidative phosphorylation > ATP synthase complex > assembly > chaperone (ATP12)
Species: Oryza sativa Japonica Group
Database: MapMan bin assignment (MapMan store resource 541)
Identifier: 2.4.6.3.3
Parent bin: Cellular respiration > oxidative phosphorylation > ATP synthase complex > assembly

Genes assigned to this bin (1):
- LOC4344085 (ATP synthase mitochondrial F1 complex assembly factor 2)
